Endocrine resistance - Equus przewalskii (Przewalski's horse)
KEGG pathway epz01522
Organism: Equus przewalskii (Przewalski's horse) (Eukaryotes > Animals > Mammals > Perissodactyla)
Genes are placed on KEGG's reference pathway by orthology. The organism may not use every step.
Class: Human Diseases > Drug resistance: antineoplastic

## Interactions and regulation (reference wiring, genes placed by orthology)
  Endoxifen inhibits ESR1/ESR2/103541749 [ESR2].
  Fulvestrant (JAN/USP/INN) inhibits ESR1/ESR2/103541749 [ESR2].
  Estradiol-17beta has lost its interaction with ESR1/ESR2/103541749 [ESR2].
  ESR1/ESR2/103541749 [ESR2] binds NCOA3 group (NCOA3, MED1, CARM1, 103567316 [CARM1]).
  Estradiol-17beta activates GPER1.
  GPER1 activates 103547036 [GNAS]/103565402 [GNAS].
  103547036 [GNAS]/103565402 [GNAS] activates SRC and ADCY1 group (ADCY1, ADCY2, ADCY3, ADCY4, ADCY5, ADCY6, ADCY7, ADCY8, ADCY9, 103565019 [ADCY8]).
  SRC activates MMP2/MMP9.
  MMP2/MMP9 activates HBEGF.
  HBEGF activates HBEGF.
  HBEGF activates EGFR.
  EGFR activates SHC1 group (SHC1, SHC2, SHC3, SHC4) and PIK3CD group (PIK3CD, PIK3CB, PIK3CA, PIK3R1, PIK3R3, PIK3R2, 103554655 [PIK3CA_B_D]).
  SHC1 group activates GRB2.
  GRB2 activates SOS1/SOS2.
  SOS1/SOS2 activates HRAS group (HRAS, KRAS, NRAS, 139085032 [KRAS]).
  HRAS group activates ARAF/BRAF/RAF1.
  ARAF/BRAF/RAF1 activates MAP2K1/MAP2K2 by phosphorylation.
  MAP2K1/MAP2K2 activates MAPK3/MAPK1 by phosphorylation.
  MAPK3/MAPK1 activates JUN and FOS by phosphorylation.
  PIK3CD group indirectly activates AKT1/AKT3/AKT2.
  AKT1/AKT3/AKT2 indirectly activates MTOR.
  MTOR activates RPS6KB2/RPS6KB1.
  RPS6KB2/RPS6KB1 activates NCOA3 group, ESR1/ESR2/103541749 [ESR2] and FOS/JUN/SP1 by phosphorylation.
  NCOA3 group binds FOS/JUN/SP1.
  ADCY1 group activates 3',5'-Cyclic AMP.
  3',5'-Cyclic AMP activates PRKACB/PRKACA.
  PRKACB/PRKACA inhibits ARAF/BRAF/RAF1 by phosphorylation.
  PRKACB/PRKACA activates ESR1/ESR2/103541749 [ESR2], NCOA3 group, FOS/JUN/SP1 and RPS6KB2/RPS6KB1 by phosphorylation.
  ESR1/ESR2/103541749 [ESR2] binds NCOR1.
  IGF1 activates IGF1R.
  IGF1R activates SHC1 group and PIK3CD group.
  GPER1 binds PTK2 and SRC.
  PTK2 binds SRC.
  PTK2 activates PIK3CD group.
  Tamoxifen (INN) activates GPER1.
  ERBB2 activates SHC1 group and PIK3CD group.
  NCOA3 group binds SRC.
  SRC activates ESR1/ESR2/103541749 [ESR2], NCOA3 group and FOS/JUN/SP1 by phosphorylation.
  MAPK12 group (MAPK12, MAPK11, MAPK13, MAPK14) activates ESR1/ESR2/103541749 [ESR2], NCOA3 group and FOS/JUN/SP1 by phosphorylation.
  JAG1/JAG2 activates NOTCH1 group (NOTCH1, NOTCH2, NOTCH3, NOTCH4).
  BCL2 inhibits BAX, BAD and BIK.
  MAPK8/MAPK10/MAPK9 activates ESR1/ESR2/103541749 [ESR2], NCOA3 group and FOS/JUN/SP1 by phosphorylation.
  MDM2 inhibits TP53.
  TP53 activates 103543573 [CDKN2A], CDKN2C, CDKN1A and CDKN1B.
  CDKN1A inhibits CDK4.
  CDK4 inhibits RB1.
  RB1 inhibits E2F1/E2F2/E2F3.
  103543573 [CDKN2A] inhibits CDK4.
  CDKN1B inhibits CDK4.
  CDKN2C inhibits CDK4.
  CCND1 activates CDK4.
  DLL4/DLL1/DLL3 activates NOTCH1 group.

## Genes
  PIK3CD (103549076): phosphatidylinositol-4,5-bisphosphate 3-kinase catalytic subunit delta [K00922; EC 2.7.1.153]
  PIK3CB (103550588): phosphatidylinositol 4,5-bisphosphate 3-kinase catalytic subunit beta isoform [K00922; EC 2.7.1.153]
  PIK3CA (103552150): phosphatidylinositol-4,5-bisphosphate 3-kinase catalytic subunit alpha [K00922; EC 2.7.1.153]
  103554655: phosphatidylinositol 4 [K00922; EC 2.7.1.153]
  MMP2 (103553197): 72 kDa type IV collagenase [K01398; EC 3.4.24.24]
  MMP9 (103551921): matrix metallopeptidase 9 [K01403; EC 3.4.24.35]
  CDK4 (103553644): cyclin dependent kinase 4 [K02089; EC 2.7.11.22]
  BAD (103542187): BCL2 associated agonist of cell death [K02158]
  BAX (103553312): BCL2 associated X, apoptosis regulator [K02159]
  BCL2 (103550767): BCL2, apoptosis regulator [K02161]
  NOTCH1 (103565355): notch 1 [K02599]
  PIK3R1 (103548220): phosphoinositide-3-kinase regulatory subunit 1 [K02649]
  PIK3R3 (103551868): phosphoinositide-3-kinase regulatory subunit 3 [K02649]
  PIK3R2 (103561550): phosphoinositide-3-kinase regulatory subunit 2 [K02649]
  HRAS (103567332): HRas proto-oncogene, GTPase [K02833]
  SOS1 (103553088): SOS Ras/Rac guanine nucleotide exchange factor 1 [K03099]
  SOS2 (103556123): SOS Ras/Rho guanine nucleotide exchange factor 2 [K03099]
  GPER1 (103560283): G-protein coupled estrogen receptor 1 [K04246]
  PRKACB (103557289): protein kinase cAMP-activated catalytic subunit beta [K04345; EC 2.7.11.11]
  PRKACA (103565953): protein kinase cAMP-activated catalytic subunit alpha [K04345; EC 2.7.11.11]
  EGFR (103560128): epidermal growth factor receptor [K04361; EC 2.7.10.1]
  GRB2 (103546580): growth factor receptor bound protein 2 [K04364]
  BRAF (103555338): B-Raf proto-oncogene, serine/threonine kinase [K04365; EC 2.7.11.1]
  RAF1 (103554541): Raf-1 proto-oncogene, serine/threonine kinase [K04366; EC 2.7.11.1]
  MAP2K1 (103549630): mitogen-activated protein kinase kinase 1 [K04368; EC 2.7.12.2]
  MAP2K2 (103543290): dual specificity mitogen-activated protein kinase kinase 2-like [K04369; EC 2.7.12.2]
  MAPK3 (103547261): mitogen-activated protein kinase 3 [K04371; EC 2.7.11.24]
  MAPK1 (103562408): mitogen-activated protein kinase 1 [K04371; EC 2.7.11.24]
  FOS (103548618): Fos proto-oncogene, AP-1 transcription factor subunit [K04379]
  MAPK8 (103549414): mitogen-activated protein kinase 8 [K04440; EC 2.7.11.24]
  MAPK10 (103553980): mitogen-activated protein kinase 10 [K04440; EC 2.7.11.24]
  MAPK9 (103567629): mitogen-activated protein kinase 9 [K04440; EC 2.7.11.24]
  MAPK12 (103559485): mitogen-activated protein kinase 12 [K04441; EC 2.7.11.24]
  MAPK11 (103559491): mitogen-activated protein kinase 11 [K04441; EC 2.7.11.24]
  MAPK13 (103563198): mitogen-activated protein kinase 13 [K04441; EC 2.7.11.24]
  MAPK14 (103565534): mitogen-activated protein kinase 14 [K04441; EC 2.7.11.24]
  JUN (139081876): transcription factor Jun [K04448]
  TP53 (103557703): tumor protein p53 [K04451]
  AKT1 (103540249): AKT serine/threonine kinase 1 [K04456; EC 2.7.11.1]
  AKT3 (103555421): AKT serine/threonine kinase 3 [K04456; EC 2.7.11.1]
  AKT2 (103560497): AKT serine/threonine kinase 2 [K04456; EC 2.7.11.1]
  CCND1 (103542876): G1/S-specific cyclin-D1 [K04503]
  103547036: neuroendocrine secretory protein 55 [K04632]
  103565402: guanine nucleotide-binding protein G(s) subunit alpha [K04632]
  NCOR1 (103560478): nuclear receptor co-repressor 1 [K04650]
  SP1 (103559402): Sp1 transcription factor [K04684]
  RPS6KB2 (103559935): ribosomal protein S6 kinase B2 [K04688; EC 2.7.11.1]
  RPS6KB1 (103565282): ribosomal protein S6 kinase B1 [K04688; EC 2.7.11.1]
  ERBB2 (103550160): erb-b2 receptor tyrosine kinase 2 [K05083; EC 2.7.10.1]
  IGF1R (103559577): insulin like growth factor 1 receptor [K05087; EC 2.7.10.1]
  IGF1 (103549360): insulin like growth factor 1 [K05459]
  ABCB11 (103567624): ATP binding cassette subfamily [K05664]
  SRC (103560907): SRC proto-oncogene, non-receptor tyrosine kinase [K05704; EC 2.7.10.2]
  PTK2 (103561848): protein tyrosine kinase 2 [K05725; EC 2.7.10.2]
  CARM1 (103564904): type I protein arginine methyltransferase [K05931; EC 2.1.1.319]
  103567316: type I protein arginine methyltransferase [K05931; EC 2.1.1.319]
  DLL4 (103542262): delta like canonical Notch ligand 4 [K06051]
  DLL1 (103556273): delta like canonical Notch ligand 1 [K06051]
  DLL3 (103558860): delta like canonical Notch ligand 3 [K06051]
  JAG1 (103551777): jagged 1 [K06052]
  SHC1 (103552865): SHC adaptor protein 1 [K06279]
  RB1 (103549440): retinoblastoma-associated protein isoform X1 [K06618]
  E2F3 (103549781): transcription factor E2F3 isoform X3 [K06620]
  103543573: cyclin-dependent kinase inhibitor 2A [K06621]
  CDKN2C (103550643): cyclin-dependent kinase 4 inhibitor C [K06622]
  CDKN1B (103552733): cyclin dependent kinase inhibitor 1B [K06624]
  CDKN1A (103564535): cyclin dependent kinase inhibitor 1A [K06625]
  MDM2 (103558340): MDM2 proto-oncogene [K06643; EC 2.3.2.27]
  MTOR (103552237): mechanistic target of rapamycin [K07203; EC 2.7.11.1]
  KRAS (103546629): KRAS proto-oncogene, GTPase [K07827]
  139085032: GTPase KRas [K07827]
  NRAS (103552675): neuroblastoma RAS viral oncogene homolog [K07828]
  ADCY1 (103550430): adenylate cyclase 1 [K08041; EC 4.6.1.1]
  ADCY2 (103562505): adenylate cyclase type 2-like [K08042; EC 4.6.1.1]
  ADCY3 (103547823): adenylate cyclase 3 [K08043; EC 4.6.1.1]
  ADCY4 (103561050): adenylate cyclase 4 [K08044; EC 4.6.1.1]
  ADCY5 (103563830): adenylate cyclase 5 [K08045; EC 4.6.1.1]
  ADCY6 (103563634): adenylate cyclase 6 [K08046; EC 4.6.1.1]
  ADCY7 (103556685): adenylate cyclase 7 [K08047; EC 4.6.1.1]
  103565019: adenylate cyclase type 8-like [K08048; EC 4.6.1.1]
  ADCY8 (103567623): adenylate cyclase 8 [K08048; EC 4.6.1.1]
  ADCY9 (103553014): adenylate cyclase 9 [K08049; EC 4.6.1.1]
  HBEGF (103548009): heparin binding EGF like growth factor [K08523]
  ESR1 (103547564): estrogen receptor 1 [K08550]
  103541749: estrogen receptor beta-like [K08551]
  ESR2 (103554330): estrogen receptor beta [K08551]
  ARAF (103545299): serine/threonine-protein kinase A-Raf [K08845; EC 2.7.11.1]
  E2F2 (103551301): transcription factor E2F2 isoform X1 [K09389]
  NCOA3 (103557987): nuclear receptor coactivator 3 [K11256; EC 2.3.1.48]
  MED1 (103552943): mediator of RNA polymerase II transcription subunit 1 [K15144]
  SHC2 (103542441): SHC adaptor protein 2 [K17447]
  SHC3 (103552516): SHC adaptor protein 3 [K17448]
  SHC4 (103551857): SHC adaptor protein 4 [K17449]
  E2F1 (103541516): transcription factor E2F1 [K17454]
  BIK (103564657): Bcl-2-interacting killer [K18452]
  NOTCH2 (103548385): notch 2 [K20994]
  NOTCH3 (103544084): notch 3 [K20995]
  NOTCH4 (103566651): notch 4 [K20996]
  JAG2 (103567391): jagged 2 [K21635]
